AGORA2 Photobacterium damselae subsp damselae CIP 102761: Pyrimidine catabolism
Organism: Photobacterium damselae subsp damselae CIP 102761
12 reactions and 8 genes.
Reactions are grouped by the subsystem they have in other AGORA2 strains.

1. Cytosine Deaminase, EC 3.5.4.1
   cytosine + Water + proton -> Ammonium + uracil  (cytoplasm)
   Genes: VDA_RS18165
   Rhea 20608; KEGG R00974; MetaNetX MNXR96927

2. Pyrimidine-Nucleoside Phosphorylase (Uracil), EC 2.4.2.2, 2.4.2.3
   hydrogenphosphate + Uridine <-> alpha-D-Ribose 1-phosphate + uracil  (cytoplasm)
   Genes: VDA_RS03440
   Rhea 24391; KEGG R01876; MetaNetX MNXR103377

3. DUTP Diphosphatase, EC 3.6.1.-, 3.6.1.23, 3.6.1.9
   dUTP + Water -> dUMP + proton + Diphosphate  (cytoplasm)
   Genes: VDA_RS13715
   Rhea 10251; KEGG R02100; MetaNetX MNXR97822

4. 5-Nucleotidase (dUMP), EC 3.1.3.5, 3.1.3.89
   dUMP + Water -> Deoxyuridine + hydrogenphosphate  (cytoplasm)
   Genes: VDA_RS16980 or VDA_RS15345 or VDA_RS01985
   Rhea 29358; KEGG R02102; MetaNetX MNXR102028

5. 5-Methylcytosine aminohydrolase, EC 3.5.4.1
   5-Methylcytosine + Water + proton -> Ammonium + Thymine  (cytoplasm)
   Genes: VDA_RS18165
   MetaNetX MNXR83288

6. Thymidine Phosphorylase, EC 2.4.2.2, 2.4.2.4
   hydrogenphosphate + Thymidine <-> 2-Deoxy-D-ribose 1-phosphate + Thymine  (cytoplasm)
   Genes: VDA_RS10330
   KEGG R01570; MetaNetX MNXR104887

7. 5-Nucleotidase (UMP), EC 3.1.3.5
   Water + UMP -> hydrogenphosphate + Uridine  (cytoplasm)
   Genes: VDA_RS01985 or VDA_RS15345 or VDA_RS16980
   Rhea 29362; KEGG R00963; MetaNetX MNXR102032

8. 5-Nucleotidase (dCMP), EC 3.1.3.5, 3.1.3.89
   dCMP + Water -> Deoxycytidine + hydrogenphosphate  (cytoplasm)
   Genes: VDA_RS01985 or VDA_RS15345 or VDA_RS16980
   Rhea 29366; KEGG R01664; MetaNetX MNXR102033

9. Deoxycytidine Deaminase, EC 3.5.4.5
   Deoxycytidine + Water + proton -> Deoxyuridine + Ammonium  (cytoplasm)
   Genes: VDA_RS05400
   Rhea 13436; KEGG R02485; MetaNetX MNXR97207

10. 5-Nucleotidase (CMP), EC 3.1.3.5, 3.1.3.91
   CMP + Water -> Cytidine + hydrogenphosphate  (cytoplasm)
   Genes: VDA_RS16980 or VDA_RS15345 or VDA_RS01985
   Rhea 29370; KEGG R00511; MetaNetX MNXR102034

11. Cytidine Deaminase, EC 3.5.4.5
   Cytidine + Water + proton -> Ammonium + Uridine  (cytoplasm)
   Genes: VDA_RS05400
   Rhea 16072; KEGG R01878; MetaNetX MNXR97039

12. 5-Nucleotidase (dTMP), EC 3.1.3.35, 3.1.3.5, 3.1.3.89
   dTMP + Water -> hydrogenphosphate + Thymidine  (cytoplasm)
   Genes: VDA_RS15345 or VDA_RS01985 or VDA_RS16980
   Rhea 11083; KEGG R01569; MetaNetX MNXR102035

Genes: VDA_RS18165, VDA_RS05400, VDA_RS13715, VDA_RS16980, VDA_RS15345, VDA_RS01985, VDA_RS03440, VDA_RS10330